Organism: Basfia succiniciproducens JF4016, genome GCF_011455875.1 (Gammaproteobacteria); 1 of 9 orthologous groups of one pathway present.

- UbiH, 2-polyprenyl-6-methoxyphenol hydroxylase (COG0654; EC 1.14.13.240): A4G13_RS04620 (WP_165898020.1, 273 aa), A4G13_RS04625 (WP_165898021.1, 257 aa)
Not found in this genome: UbiC (COG3161), UbiA (COG0382), UbiD (COG0043), UbiX (COG0163), AarF (COG0661), UbiG (COG2227), COQ7 (COG2941), COQ4 (COG5031)

Pathway or system: Ubiquinone biosynthesis.
